Teichoic acid biosynthesis in Tissierella praeacuta DSM 18095

Class: Cell wall biogenesis. Proteins placed by automatic annotation (unreviewed entries).

Member: N-acetylglucosaminyldiphosphoundecaprenol N-acetyl-beta-D-mannosaminyltransferase (EC 2.4.1.187). Genes: SAMN02745784_01393 (A0A1M4V7M7)
  UDP-N-acetyl-alpha-D-mannosamine + N-acetyl-alpha-D-glucosaminyl-di-trans,octa-cis-undecaprenyl diphosphate = N-acetyl-beta-D-mannosaminyl-(1->4)-N-acetyl-alpha-D-glucosaminyl di-trans,octa-cis-undecaprenyl diphosphate + UDP + H(+) [RHEA:16053]
